L-valine degradation in Paludibacterium purpuratum

Class: Amino-acid degradation. Proteins placed by automatic annotation (unreviewed entries).

Member: 3-hydroxyisobutyrate dehydrogenase (EC 1.1.1.31). Genes: DFP86_11442 (A0A4R7B1B1)
  3-hydroxy-2-methylpropanoate + NAD(+) = 2-methyl-3-oxopropanoate + NADH + H(+) [RHEA:17681]
